Protein degradation > peptide tagging > Ubiquitin-fold-modifier (UFM)-anchor addition > UFM ubiquitin-fold protein
Chondrus crispus, MapMan bin assignment (Mercator4 X4, Ensembl Plants 39)

Identifier: 19.4.6.1
Parent bin: Protein degradation > peptide tagging > Ubiquitin-fold-modifier (UFM)-anchor addition

Genes assigned to this bin (1):
- CHC_T00009214001 (Ubiquitin-fold modifier 1)
